Tryptophan metabolism in Corynebacterium gottingense
Subsystem of 2041036.3 (emmamglass/ProbioticsAndWomensHealth), a genome-scale metabolic model of Corynebacterium gottingense. It holds 7 reactions and 8 genes.
The model file names no subsystems; reactions are grouped by the subsystem or pathway that their identifiers have in BiGG, VMH, KEGG or MetaCyc, so a group may be only a fragment of its pathway.
Gene identifiers with a prefix, such as cii:CIMIT_07720, appear to be sequence matches in KEGG and can belong to other species.

1. Indole Acetamide Hydrolase (rxn38702_c), EC 3.5.1.4
   Indole-3-acetamide + H2O -> Indoleacetate + NH3  (cytosol)
   Genes: cii:CIMIT_07720 or lagg:B0E33_10030

2. Hydorogen-peroxide:hydrogen-peroxide oxidoreductase (rxn11962_c), EC 1.11.1.21, 1.11.1.6
   2 3-Hydroxyanthranilate + 4 O2 -> 2 O2- + Cinnavalininate + 2 H2O2 + 2 H+  (cytosol)
   Genes: rsa:RSal33209_0845 or ruf:TH63_03760 or cii:CIMIT_00835

3. Arylformamidase (rxn34212_c), EC 3.5.1.9
   N-Formylkynurenine + H2O <-> L-Kynurenine + Formate + H+  (cytosol)
   Genes: smu:SMU_1172c

4. Aryl-formylamine amidohydrolase (rxn03362_c), EC 3.5.1.9
   5-Hydroxy-N-formylkynurenine + H2O <-> 5-Hydroxykynurenine + Formate + H+  (cytosol)
   Genes: smu:SMU_1172c

5. N-Formylanthranilate amidohydrolase (rxn00729_c), EC 3.5.1.9
   Formylanthranilate + H2O <-> Formate + H+ + Anthranilate  (cytosol)
   Genes: smu:SMU_1172c

6. 2-Oxoadipate Dehydrogenase Complex (rxn33618_c), EC 1.2.4.2, 1.8.1.4, 2.3.1.61
   NAD + CoA + 2-Oxoadipate <-> NADH + CO2 + Glutaryl-CoA  (cytosol)
   Genes: cgl:NCgl1084

7. 2-Aminomuconate Aminohydrolase (rxn02743_c), EC 3.5.99.5
   o-Aminomuconate + H2O -> 4-Oxalocrotonate + NH3  (cytosol)
   Genes: sufl:FIL70_14010

Genes: cii:CIMIT_07720, lagg:B0E33_10030, rsa:RSal33209_0845, ruf:TH63_03760, cii:CIMIT_00835, smu:SMU_1172c, cgl:NCgl1084, sufl:FIL70_14010